Clusters of the STRING functional association network
Organism: Streptomyces platensis

Mixed, incl. Bacterial transcriptional activator domain, and Helix_turn_helix, arabinose operon control protein: OSY48236.1, OSY48238.1, OSY48239.1, embR_1, OSY47810.1, cdhR_2, mhqR_1, nhaS3_1, embR_2, OSY47000.1, OSY45932.1, araC_1, OSY45819.1, cdhR_5, msrR, perR_2, OSY42606.1, melR, OSY42609.1, embR_4, embR_5, yvhJ_2, yhjX, OSY34786.1
Mixed, incl. Bacterial transcriptional activator domain, and LytR_cpsA_psr family: OSY48236.1, OSY48238.1, OSY48239.1, embR_1, cdhR_2, mhqR_1, nhaS3_1, embR_2, OSY47000.1, OSY45932.1, msrR, embR_4, embR_5, yvhJ_2, OSY34786.1
Mixed, incl. Bacterial transcriptional activator domain, and LytR_cpsA_psr family: embR_1, cdhR_2, mhqR_1, OSY47000.1, OSY45932.1, msrR, embR_4, embR_5, yvhJ_2, OSY34786.1
LytR_cpsA_psr family, and Transcriptional regulator MarR-type, conserved site: cdhR_2, mhqR_1, OSY47000.1, msrR, yvhJ_2
Bacterial transcriptional activator domain, and Tetratricopeptide-like helical domain superfamily: embR_1, OSY45932.1, embR_4, embR_5, OSY34786.1
Mixed, incl. Peptidyl-tRNA hydrolase II domain superfamily, and Transcription regulator HTH-like: OSY47810.1, araC_1, OSY45819.1, cdhR_5, yhjX
Alcohol dehydrogenase, zinc-type, conserved site, and Amine oxidase: efeB_1, rebO_1, pdc, rebO_2, OSY48383.1, yfmT, adh_1, ald_2, OSY46188.1, xylB_2, puo_2, adhD_1, maoII, adhC2, adhD_2
Mixed, incl. Dioxin degradation, and AraC-binding-like domain: nbaC, amnD, OSY48194.1, ntaB_1, OSY48196.1, amnE, mhpE, mhpF, amnF, psuG, stp_1, nodD2, OSY47779.1, nphR_1, OSY47445.1, styA_2, cdhR_3, nphR_2, OSY36780.1, bphC_2, nicC_2, OSY36783.1, OSY36784.1
Mixed, incl. Dioxin degradation, and AAA domain: nbaC, amnD, OSY48194.1, ntaB_1, OSY48196.1, amnE, mhpE, mhpF, amnF, psuG, stp_1, OSY47779.1
Dioxin degradation, and Pseudouridine synthesis: amnE, mhpE, mhpF, amnF, psuG, stp_1
Alcohol dehydrogenase, zinc-type, conserved site: yfmT, adh_1, xylB_2, adhD_1, adhC2, adhD_2
Mixed, incl. AAA domain, and Riboflavin reductase (NADPH) activity: nbaC, amnD, OSY48194.1, ntaB_1, OSY48196.1
Mixed, incl. AraC-binding-like domain, and Styrene monooxygenase StyA, putative substrate binding domain: nodD2, nphR_1, OSY47445.1, styA_2, cdhR_3, nphR_2, OSY36780.1, bphC_2, nicC_2, OSY36783.1, OSY36784.1
Mixed, incl. Triphosphatase activity, and Pregnancy-associated plasma protein-A: nodD2, OSY36780.1, bphC_2, nicC_2, OSY36783.1, OSY36784.1
AraC-binding-like domain, and Styrene monooxygenase StyA, putative substrate binding domain: nphR_1, OSY47445.1, styA_2, cdhR_3, nphR_2
Mixed, incl. Tyrosine metabolism, and NADH:flavin oxidoreductase / NADH oxidase family: OSY48427.1, namA_1, OSY48429.1, OSY48431.1, OSY48432.1, OSY48433.1, OSY48434.1, phhA_1, phhB, OSY47332.1, OSY47334.1, phhA_2, kamA_1, OSY47343.1, nox, OSY46830.1, nemA_1, OSY46373.1, OSY46374.1, OSY46375.1, OSY46376.1, sspH2, yvoA_2, hmgA, kstR_2, citN, yhjE, OSY46043.1, OSY46045.1, OSY45186.1, OSY45187.1, OSY44854.1, hpd, nemA_2, OSY36601.1, OSY36602.1, OSY36604.1, nemA_3
Mixed, incl. Tyrosine metabolism, and Aromatic amino acid hydroxylase: phhA_1, phhB, OSY47332.1, OSY47334.1, phhA_2, kamA_1, OSY47343.1, nox, OSY46830.1, OSY46373.1, OSY46374.1, OSY46375.1, OSY46376.1, sspH2, yvoA_2, hmgA, kstR_2, citN, yhjE, OSY46043.1, OSY46045.1, OSY44854.1, hpd, OSY36601.1, OSY36602.1, OSY36604.1
Mixed, incl. Tyrosine catabolic process, and Aromatic amino acid hydroxylase: phhA_1, phhB, OSY47332.1, OSY47334.1, phhA_2, kamA_1, OSY47343.1, nox, yvoA_2, hmgA, kstR_2, citN, OSY46043.1, OSY46045.1, hpd
Tyrosine catabolic process, and Aromatic amino acid hydroxylase: phhA_1, phhB, hmgA, OSY46045.1, hpd
Mixed, incl. Diiron non-heme beta-hydroxylase, N-terminal domain, and Aromatic amino acid hydroxylase: OSY47332.1, OSY47334.1, phhA_2, kamA_1, OSY47343.1, nox
Mixed, incl. MDMPI C-terminal, and Fumarylacetoacetate (FAA) hydrolase family: OSY46830.1, OSY46373.1, OSY46374.1, OSY46375.1, OSY46376.1, sspH2, yhjE, OSY44854.1, OSY36601.1, OSY36602.1, OSY36604.1
MDMPI C-terminal, and Fumarylacetoacetate (FAA) hydrolase family: OSY46830.1, OSY46376.1, yhjE, OSY44854.1, OSY36601.1, OSY36602.1
Mixed, incl. NADH:flavin oxidoreductase / NADH oxidase family, and Tubby-like, C-terminal: OSY48427.1, namA_1, OSY48429.1, OSY48431.1, OSY48432.1, OSY48433.1, OSY48434.1, nemA_1, OSY45186.1, OSY45187.1, nemA_2, nemA_3
Mixed, incl. Tubby-like, C-terminal, and NADPH dehydrogenase YqjM-like: OSY48427.1, namA_1, OSY48429.1, OSY48431.1, OSY48432.1, OSY48433.1
Oxidoreductase Oye-like, and Fumarylacetoacetate (FAA) hydrolase family: nemA_1, OSY45186.1, OSY45187.1, nemA_2, nemA_3
Mostly uncharacterized, incl. ABC-2 transporter-like, and Protein of unknown function DUF2267: OSY48519.1, OSY48521.1, OSY47879.1, OSY46824.1, OSY46825.1, OSY46826.1, OSY46833.1, OSY46962.1, crtI, OSY46443.1, OSY46444.1, OSY45596.1, OSY45597.1, lppS_4, OSY45599.1, OSY45600.1, OSY45190.1, OSY44856.1, yodF_2, OSY44865.1, OSY44866.1, OSY44867.1, OSY44869.1, drrA_6, OSY44871.1, OSY44872.1, OSY44406.1, OSY42988.1, OSY41690.1, yghA, OSY41693.1, OSY41694.1, prmC_2, kcsA_2, OSY40874.1, OSY40875.1, OSY40876.1, OSY40877.1, OSY37912.1, OSY37913.1, merR1_8, OSY36798.1, OSY36799.1, OSY36800.1, OSY36589.1
Mostly uncharacterized, incl. START-like domain superfamily, and Haem oxygenase-like, multi-helical: OSY48519.1, OSY48521.1, OSY46833.1, OSY46962.1, crtI, OSY46443.1, OSY46444.1, OSY45596.1, OSY45597.1, lppS_4, OSY45599.1, OSY45600.1, OSY45190.1, OSY44406.1, OSY42988.1, OSY41690.1, yghA, OSY41693.1, OSY41694.1, prmC_2, OSY37912.1, OSY37913.1, merR1_8, OSY36589.1
Mostly uncharacterized, incl. START-like domain superfamily, and Haem oxygenase-like, multi-helical: OSY48519.1, OSY48521.1, OSY46833.1, OSY46962.1, crtI, OSY46443.1, OSY46444.1, OSY45190.1, OSY44406.1, OSY42988.1, OSY41690.1, yghA, OSY41693.1, OSY41694.1, prmC_2, OSY37912.1, OSY37913.1, merR1_8, OSY36589.1
Mixed, incl. Haem oxygenase-like, multi-helical, and Methyltransferase small domain: OSY46962.1, OSY44406.1, OSY41690.1, yghA, OSY41693.1, OSY41694.1, prmC_2
MerR transcriptional regulator, and Positive regulation of RNA biosynthetic process: OSY45190.1, OSY42988.1, OSY37912.1, OSY37913.1, merR1_8
Mixed, incl. Bacterial Ig domain, transpeptidase-associated, and Acetyltransferase (GNAT) family: OSY45596.1, OSY45597.1, lppS_4, OSY45599.1, OSY45600.1
Mostly uncharacterized, incl. ABC-2 transporter-like, and Protein of unknown function DUF2267: OSY47879.1, OSY46824.1, OSY46825.1, OSY46826.1, OSY44856.1, yodF_2, OSY44865.1, OSY44866.1, OSY44867.1, OSY44869.1, drrA_6, OSY44871.1, OSY44872.1, kcsA_2, OSY40874.1, OSY40875.1, OSY40876.1, OSY40877.1, OSY36798.1, OSY36799.1, OSY36800.1
Mixed, incl. Protein of unknown function DUF2267, and Ion channel complex: OSY47879.1, OSY46824.1, OSY46825.1, OSY46826.1, kcsA_2, OSY40874.1, OSY40875.1, OSY40876.1, OSY40877.1, OSY36798.1, OSY36799.1, OSY36800.1
Mixed, incl. Ion channel complex, and Helix-turn-helix: kcsA_2, OSY40874.1, OSY40875.1, OSY40876.1, OSY40877.1
Amine oxidase, and HIT-like domain: efeB_1, rebO_1, pdc, rebO_2, OSY48383.1
Mixed, incl. Protein of unknown function DUF3311, and Sortase E: OSY44856.1, yodF_2, OSY44865.1, OSY44866.1, OSY44867.1
Mostly uncharacterized, incl. Glyoxalase/fosfomycin resistance/dioxygenase domain, and DinB/YfiT-like putative metalloenzymes: OSY47796.1, OSY48080.1, OSY48106.1, OSY47220.1, OSY47221.1, OSY47222.1, OSY47223.1, OSY46530.1, OSY46607.1, OSY45110.1, OSY44677.1, OSY44678.1, OSY44679.1, OSY44680.1, OSY44681.1, OSY44682.1, OSY44269.1, OSY44270.1, OSY40865.1, OSY37348.1, OSY37349.1, OSY37350.1, OSY37351.1, ycfD, OSY35789.1
Mostly uncharacterized, incl. CHAD domain, and Post-translational protein modification: OSY47796.1, OSY47220.1, OSY47221.1, OSY47222.1, OSY47223.1, OSY45110.1, OSY44677.1, OSY44678.1, OSY44679.1, OSY44680.1, OSY44681.1, OSY44682.1, ycfD, OSY35789.1
Mixed, incl. Post-translational protein modification, and Alpha/beta hydrolase: OSY47796.1, OSY47220.1, OSY47221.1, OSY47222.1, OSY47223.1, OSY45110.1, ycfD, OSY35789.1
Mixed, incl. CHAD domain, and Radical SAM, alpha/beta horseshoe: OSY44678.1, OSY44679.1, OSY44680.1, OSY44681.1, OSY44682.1
